# Porphyrin metabolism - Caldivirga maquilingensis
KEGG pathway cma00860
Organism: Caldivirga maquilingensis (Prokaryotes > Archaea > Thermoproteota > Caldivirga)
Derived from the reference map by orthology, which does not show that the pathway is active here.
Class: Metabolism > Metabolism of cofactors and vitamins

Siroheme biosynthesis, glutamyl-tRNA => siroheme (module M00846, partly present)
1. L-Glutamyl-tRNA(Glu) => (S)-4-Amino-5-oxopentanoate. L-Glutamyl-tRNA(Glu) + NADPH + H+ <=> (S)-4-Amino-5-oxopentanoate + tRNA(Glu) + NADP+ (R04109, EC 1.2.1.70). Catalysed by glutamyl-tRNA reductase: Cmaq_1730.
2. (S)-4-Amino-5-oxopentanoate => 5-Aminolevulinate. 5-Aminolevulinate <=> (S)-4-Amino-5-oxopentanoate (R02272, EC 5.4.3.8). Catalysed by glutamate-1-semialdehyde 2,1-aminomutase: Cmaq_1413, Cmaq_0284.
3. 5-Aminolevulinate => Porphobilinogen. 2 5-Aminolevulinate <=> Porphobilinogen + 2 H2O (R00036, EC 4.2.1.24). Catalysed by porphobilinogen synthase: Cmaq_1740.
4. Porphobilinogen => Hydroxymethylbilane. 4 Porphobilinogen + H2O <=> Hydroxymethylbilane + 4 Ammonia (R00084, EC 2.5.1.61). Catalysed by hydroxymethylbilane synthase: Cmaq_1121.
5. Hydroxymethylbilane => Uroporphyrinogen III. Hydroxymethylbilane <=> Uroporphyrinogen III + H2O (R03165, EC 4.2.1.75). Catalysed by uroporphyrinogen-III synthase: Cmaq_1901.
6. Uroporphyrinogen III => Precorrin 2. 2 S-Adenosyl-L-methionine + Uroporphyrinogen III <=> 2 S-Adenosyl-L-homocysteine + Precorrin 2 (R03194, EC 2.1.1.107). Catalysed by uroporphyrin-III C-methyltransferase: Cmaq_1313, Cmaq_1227.
7. Precorrin 2 => Sirohydrochlorin. Precorrin 2 + NAD+ <=> Sirohydrochlorin + NADH + H+ (R03947, EC 1.3.1.76). Catalysed by precorrin-2 dehydrogenase: Cmaq_1731.
8. Sirohydrochlorin => Siroheme. Reaction R02864. No gene is listed for this step.

Cobalamin biosynthesis, cobyrinate a,c-diamide => cobalamin (module M00122, partly present)
1. Cob(II)yrinate a,c diamide => Adenosyl cobyrinate a,c diamide. 2 ATP + 2 Cob(II)yrinate a,c diamide + [Reduced NADPH---hemoprotein reductase] <=> 2 Triphosphate + 2 Adenosyl cobyrinate a,c diamide + [Oxidized NADPH---hemoprotein reductase] (R12184, EC 2.5.1.17). Catalysed by cob(I)alamin adenosyltransferase: Cmaq_1872.
2. Adenosyl cobyrinate a,c diamide => Adenosyl cobyrinate hexaamide. Adenosyl cobyrinate a,c diamide + 4 L-Glutamine + 4 ATP + 4 H2O <=> Adenosyl cobyrinate hexaamide + 4 L-Glutamate + 4 Orthophosphate + 4 ADP (R05225, EC 6.3.5.10). Catalysed by adenosylcobyric acid synthase: Cmaq_0251.
3. Adenosyl cobyrinate hexaamide => Adenosyl cobinamide. ATP + Adenosyl cobyrinate hexaamide + (R)-1-Aminopropan-2-ol <=> ADP + Orthophosphate + Adenosyl cobinamide (R07302, EC 6.3.1.10). Catalysed by adenosylcobinamide-phosphate synthase: Cmaq_0722.
4. Adenosyl cobinamide => Adenosyl cobinamide phosphate. Reaction R05221 or R06558. No gene is listed for this step.
  Alternative to steps 3-4: Adenosyl cobyrinate hexaamide => Adenosyl cobinamide phosphate. Adenosyl cobyrinate hexaamide + D-1-Aminopropan-2-ol O-phosphate + ATP <=> Adenosyl cobinamide phosphate + ADP + Orthophosphate (R06529, EC 6.3.1.10). Catalysed by adenosylcobinamide-phosphate synthase: Cmaq_0722.
5. Adenosyl cobinamide phosphate => Adenosine-GDP-cobinamide. Adenosyl cobinamide phosphate + GTP <=> Adenosine-GDP-cobinamide + Diphosphate (R05222, EC 2.7.7.62). Catalysed by adenosylcobinamide-phosphate guanylyltransferase: Cmaq_1725.
6. New starting compound: Dimethylbenzimidazole => N1-(5-Phospho-alpha-D-ribosyl)-5,6-dimethylbenzimidazole. Reaction R04148. No gene is listed for this step.
7. N1-(5-Phospho-alpha-D-ribosyl)-5,6-dimethylbenzimidazole => alpha-Ribazole. Reaction R04594. No gene is listed for this step.
8. Adenosine-GDP-cobinamide + alpha-Ribazole => Cobamide coenzyme. Cobamide coenzyme + GMP <=> Adenosine-GDP-cobinamide + alpha-Ribazole (R05223, EC 2.7.8.26). Catalysed by adenosylcobinamide-GDP ribazoletransferase: Cmaq_0513.

Heme biosynthesis, archaea, siroheme => heme (module M00847, partly present)
1. Siroheme => 12,18-Didecarboxysiroheme. Reaction R12000. No gene is listed for this step.
2. 12,18-Didecarboxysiroheme <=> Fe-coproporphyrin III (R12001). Catalysed by Fe-coproporphyrin III synthase: Cmaq_1347.
3. Fe-coproporphyrin III => Heme. Fe-coproporphyrin III + 2 S-Adenosyl-L-methionine <=> Heme + 2 CO2 + 2 5'-Deoxyadenosine + 2 L-Methionine (R12002, EC 1.3.98.6). Catalysed by AdoMet-dependent heme synthase: Cmaq_1900.

Further reactions
  Cobyrinate => Cob(II)yrinate a,c diamide. Cobyrinate + 2 L-Glutamine + 2 ATP + 2 H2O <=> Cob(II)yrinate a,c diamide + 2 L-Glutamate + 2 ADP + 2 Orthophosphate (R05815, EC 6.3.5.11). Catalysed by cobyrinic acid a,c-diamide synthase: Cmaq_1228.
  Hydrogenobyrinate => Hydrogenobyrinate a,c diamide. Hydrogenobyrinate + 2 L-Glutamine + 2 ATP + 2 H2O <=> Hydrogenobyrinate a,c diamide + 2 Orthophosphate + 2 L-Glutamate + 2 ADP (R05224, EC 6.3.5.9). Catalysed by cobyrinic acid a,c-diamide synthase: Cmaq_1228.
  L-Glutamate => L-Glutamyl-tRNA(Glu). tRNA(Glu) + L-Glutamate + ATP <=> L-Glutamyl-tRNA(Glu) + Diphosphate + AMP (R05578, EC 6.1.1.17). Catalysed by glutamyl-tRNA synthetase: Cmaq_1533.
  Cob(I)yrinate a,c diamide => Adenosyl cobyrinate a,c diamide. Cob(I)yrinate a,c diamide + ATP <=> Adenosyl cobyrinate a,c diamide + Triphosphate (R05220, EC 2.5.1.17). Catalysed by cob(I)alamin adenosyltransferase: Cmaq_1872.
  Bilirubin beta-diglucuronide => D-Urobilinogen. Bilirubin beta-diglucuronide + 2 H2O + 3 Reduced acceptor <=> D-Urobilinogen + 2 D-Glucuronate + 3 Acceptor (R04979, EC 3.2.1.31). Catalysed by beta-glucuronidase: Cmaq_1386.
  Heme => Heme O. Heme + H2O + trans,trans-Farnesyl diphosphate <=> Heme O + Diphosphate (R07411, EC 2.5.1.141). Catalysed by heme o synthase: Cmaq_0520.
  Adenosyl cobinamide => Adenosyl cobyrinate hexaamide. Adenosyl cobyrinate hexaamide + (R)-1-Aminopropan-2-ol <=> Adenosyl cobinamide + H2O (R05226, EC 3.5.1.90). Catalysed by adenosylcobinamide hydrolase: Cmaq_1368.
  Cob(I)alamin => Cobamide coenzyme. ATP + Cob(I)alamin <=> Triphosphate + Cobamide coenzyme (R01492, EC 2.5.1.17). Catalysed by cob(I)alamin adenosyltransferase: Cmaq_1872.
  L-Threonine O-3-phosphate => D-1-Aminopropan-2-ol O-phosphate. L-Threonine O-3-phosphate <=> D-1-Aminopropan-2-ol O-phosphate + CO2 (R06530, EC 4.1.1.81). Catalysed by threonine-phosphate decarboxylase: Cmaq_0512.
  Cobinamide => Adenosyl cobinamide. ATP + Cobinamide <=> Triphosphate + Adenosyl cobinamide (R07268, EC 2.5.1.17). Catalysed by cob(I)alamin adenosyltransferase: Cmaq_1872.
